A KEGG organism pathway
Organism: Lactobacillus delbrueckii subsp. bulgaricus ND02 (Prokaryotes > Bacteria > Bacilli > Lactobacillus)
Projected from a reference pathway through KEGG orthologs, so not all of it need apply to this organism.

## Genes
* LDBND_0431: Putative hydrolase (NUDIX family) [K03426; EC 3.6.1.22]
* LDBND_0894: Mevalonate kinase [K00869; EC 2.7.1.36]

The pathway described above: Peroxisome - Lactobacillus delbrueckii subsp. bulgaricus ND02
KEGG pathway lde04146
Class: Cellular Processes > Transport and catabolism
